# Tryptophan metabolism - Rhopalosiphum maidis (corn leaf aphid)
KEGG pathway rmd00380
Organism: Rhopalosiphum maidis (corn leaf aphid) (Eukaryotes > Animals > Insects > other Insecta)
The steps and any description are KEGG's general ones. This genome's genes are matched to them by orthology.
Class: Metabolism > Amino acid metabolism

Melatonin biosynthesis, animals, tryptophan => serotonin => melatonin (module M00037, partly present):
1. L-Tryptophan => 5-Hydroxy-L-tryptophan. Tetrahydrobiopterin + L-Tryptophan + Oxygen <=> 5-Hydroxy-L-tryptophan + Dihydrobiopterin + H2O (R01814, EC 1.14.16.4). Catalysed by tryptophan 5-monooxygenase: Trhn (113549417).
2. 5-Hydroxy-L-tryptophan => Serotonin. 5-Hydroxy-L-tryptophan <=> Serotonin + CO2 (R02701, EC 4.1.1.28). Catalysed by aromatic-L-amino-acid/L-tryptophan decarboxylase: 113553756, 113555573.
3. Serotonin => N-Acetylserotonin. Reaction R02911. No gene is listed for this step.
4. N-Acetylserotonin => Melatonin. Reaction R03130. No gene is listed for this step.

Further reactions:
L-Tryptophan => L-Formylkynurenine. L-Tryptophan + Oxygen <=> L-Formylkynurenine (R00678, EC 1.13.11.11). Catalysed by tryptophan 2,3-dioxygenase: vermilion (113548039).
L-Formylkynurenine => L-Kynurenine. L-Formylkynurenine + H2O <=> Formate + L-Kynurenine (R01959, EC 3.5.1.9). Catalysed by arylformamidase: 113547915.
L-Kynurenine => 3-Hydroxy-L-kynurenine. L-Kynurenine + Oxygen + NADPH + H+ <=> 3-Hydroxy-L-kynurenine + NADP+ + H2O (R01960, EC 1.14.13.9). Catalysed by kynurenine 3-monooxygenase: cn (113548997).
L-Tryptophan => Tryptamine. L-Tryptophan <=> Tryptamine + CO2 (R00685, EC 4.1.1.105, 4.1.1.28). Catalysed by aromatic-L-amino-acid/L-tryptophan decarboxylase: 113553756, 113555573.
3-Hydroxyanthranilate => Cinnavalininate. 2 3-Hydroxyanthranilate + 4 Oxygen <=> Cinnavalininate + 2 Superoxide + 2 Hydrogen peroxide + 2 H+ (R02670, EC 1.11.1.6). Catalysed by catalase: 113550242.
Indole-3-acetaldehyde => Indole-3-acetate. Indole-3-acetaldehyde + NAD+ + H2O <=> Indole-3-acetate + NADH + H+ (R02678, EC 1.2.1.3). Catalysed by aldehyde dehydrogenase (NAD+): Aldh (113555019), 113550107, 113555703, Aldh-III (113561088); aldehyde dehydrogenase family 7 member A1: Aldh7A1 (113550006).
Formylanthranilate => Anthranilate. Formylanthranilate + H2O <=> Formate + Anthranilate (R00988, EC 3.5.1.9). Catalysed by arylformamidase: 113547915.
L-Kynurenine => 4-(2-Aminophenyl)-2,4-dioxobutanoate. L-Kynurenine + 2-Oxoglutarate <=> 4-(2-Aminophenyl)-2,4-dioxobutanoate + L-Glutamate (R01956, EC 2.6.1.7). Catalysed by kynurenine---oxoglutarate transaminase / cysteine-S-conjugate beta-lyase / glutamine---phenylpyruvate transaminase: 113555643, 113556497; kynurenine/2-aminoadipate aminotransferase: 113548790.
3-Hydroxy-L-kynurenine => 4-(2-Amino-3-hydroxyphenyl)-2,4-dioxobutanoate. 3-Hydroxy-L-kynurenine + 2-Oxoglutarate <=> 4-(2-Amino-3-hydroxyphenyl)-2,4-dioxobutanoate + L-Glutamate (R04171, EC 2.6.1.7). Catalysed by kynurenine---oxoglutarate transaminase / cysteine-S-conjugate beta-lyase / glutamine---phenylpyruvate transaminase: 113555643, 113556497; kynurenine/2-aminoadipate aminotransferase: 113548790.
2-Oxoadipate => Glutaryl-CoA. 2-Oxoadipate + CoA + NAD+ <=> Glutaryl-CoA + CO2 + NADH + H+ (R01933, EC 1.2.1.-). Catalysed by dihydrolipoyl dehydrogenase: 113550706; 2-oxoglutarate dehydrogenase E2 component (dihydrolipoamide succinyltransferase): 113551909.
Glutaryl-CoA => Crotonoyl-CoA. Glutaryl-CoA + Electron-transferring flavoprotein <=> Crotonoyl-CoA + Reduced electron-transferring flavoprotein + CO2 (R02488, EC 1.3.8.6). Catalysed by glutaryl-CoA dehydrogenase: 113553269.
Crotonoyl-CoA => (S)-3-Hydroxybutanoyl-CoA. (S)-3-Hydroxybutanoyl-CoA <=> Crotonoyl-CoA + H2O (R03026, EC 4.2.1.17). Catalysed by enoyl-CoA hydratase: Echs1 (113553127); enoyl-CoA hydratase / long-chain 3-hydroxyacyl-CoA dehydrogenase: Mtpalpha (113555782).
(S)-3-Hydroxybutanoyl-CoA => Acetoacetyl-CoA. (S)-3-Hydroxybutanoyl-CoA + NAD+ <=> Acetoacetyl-CoA + NADH + H+ (R01975, EC 1.1.1.35). Catalysed by 3-hydroxyacyl-CoA dehydrogenase: 113553196.
Acetoacetyl-CoA => Acetyl-CoA. 2 Acetyl-CoA <=> CoA + Acetoacetyl-CoA (R00238, EC 2.3.1.9). Catalysed by acetyl-CoA C-acetyltransferase: Acat2 (113556236), Acat1 (113560541).
5-Hydroxy-N-formylkynurenine => 5-Hydroxykynurenine. 5-Hydroxy-N-formylkynurenine + H2O <=> 5-Hydroxykynurenine + Formate (R04911, EC 3.5.1.9). Catalysed by arylformamidase: 113547915.
5-Hydroxykynurenine => 5-Hydroxykynurenamine. 5-Hydroxykynurenamine + CO2 <=> 5-Hydroxykynurenine (R04909, EC 4.1.1.28). Catalysed by aromatic-L-amino-acid/L-tryptophan decarboxylase: 113553756, 113555573.
5-Hydroxyindoleacetaldehyde => 5-Hydroxyindoleacetate. 5-Hydroxyindoleacetaldehyde + NAD+ + H2O <=> 5-Hydroxyindoleacetate + H+ + NADH (R04903, EC 1.2.1.3). Catalysed by aldehyde dehydrogenase (NAD+): Aldh, 113550107, 113555703, Aldh-III; aldehyde dehydrogenase family 7 member A1: Aldh7A1.
